Organism: Hyperthermus butylicus DSM 5456. Proteins placed by automatic annotation (unreviewed entries).

Sub-pathway: coproporphyrinogen-III from 5-aminolevulinate
Step 1 of 4: porphobilinogen synthase (EC 4.2.1.24). Genes: Hbut_1386 (A2BMK0)
  2 5-aminolevulinate = porphobilinogen + 2 H2O + H(+) [RHEA:24064]
Step 3 of 4: uroporphyrinogen-III synthase (EC 4.2.1.75). Genes: Hbut_0834 (A2BL24)
  hydroxymethylbilane = uroporphyrinogen III + H2O [RHEA:18965]

Pathway: protoporphyrin-IX biosynthesis (porphyrin-containing compound metabolism) in Hyperthermus butylicus DSM 5456.
